Organism: Mus musculus
Source: Rat Genome Database disease ontology annotations
Evidence codes: ISO sequence orthology

Genes annotated directly (1):
- Tph2 (tryptophan hydroxylase 2): treatment, ISO PMID:32219134

Disease: premenstrual tension
A combination of distressing physical, psychologic, or behavioral changes that occur during the luteal phase of the menstrual cycle. Symptoms of PMS are diverse (such as pain, water-retention, anxiety, cravings, and depression) and they diminish markedly 2 or 3 days after the initiation of menses.
Identifier: DOID:727
Synonyms: Premenstrual Syndrome; Premenstrual Tensions
Parent terms: is a female reproductive system disease; is a Menstruation Disturbances
